A KEGG organism pathway
Organism: Gekko japonicus (Schlegel's Japanese gecko) (Eukaryotes > Animals > Reptiles > Squamata)
Projected from a reference pathway through KEGG orthologs, so not all of it need apply to this organism.

## Reaction sequence 1
Step 1: 3-Phospho-D-glycerate <=> 3-Phosphonooxypyruvate. 3-Phospho-D-glycerate + NAD+ <=> 3-Phosphonooxypyruvate + NADH + H+ (R01513, EC 1.1.1.95). Catalysed by D-3-phosphoglycerate dehydrogenase / 2-oxoglutarate reductase: PHGDH (107119943).
Step 2: 3-Phosphonooxypyruvate <=> O-Phospho-L-serine. O-Phospho-L-serine + 2-Oxoglutarate <=> 3-Phosphonooxypyruvate + L-Glutamate (R04173, EC 2.6.1.52). Catalysed by phosphoserine aminotransferase: 107116516, PSAT1 (107118481).
Step 3: O-Phospho-L-serine => L-Serine. O-Phospho-L-serine + H2O <=> L-Serine + Orthophosphate (R00582, EC 3.1.3.3). Catalysed by phosphoserine phosphatase: PSPH (107112503).

## Reaction sequence 2
Step 1: Choline => Betaine aldehyde. Choline + Acceptor <=> Betaine aldehyde + Reduced acceptor (R01025, EC 1.1.99.1). Catalysed by choline dehydrogenase: CHDH (107116834).
Step 2: Betaine aldehyde => Betaine. Betaine aldehyde + NAD+ + H2O <=> Betaine + NADH + 2 H+ (R02565, EC 1.2.1.8). Catalysed by aldehyde dehydrogenase family 7 member A1: ALDH7A1 (107112391). Alternatively: Betaine aldehyde + NADP+ + H2O <=> Betaine + NADPH + 2 H+ (R02566, EC 1.2.1.8). Catalysed by aldehyde dehydrogenase family 7 member A1: ALDH7A1.

## Reaction sequence 3
Step 1: Glycine + Lipoylprotein <=> [Protein]-S8-aminomethyldihydrolipoyllysine + CO2 (R03425, EC 1.4.4.2). Catalysed by glycine cleavage system P protein (glycine dehydrogenase): GLDC (107116119).
Step 2: [Protein]-S8-aminomethyldihydrolipoyllysine + Tetrahydrofolate <=> Dihydrolipoylprotein + 5,10-Methylenetetrahydrofolate + Ammonia (R04125, EC 2.1.2.10). Catalysed by glycine cleavage system T protein (aminomethyltransferase): AMT (107107154).
Step 3: Dihydrolipoylprotein => Lipoylprotein. Dihydrolipoylprotein + NAD+ <=> Lipoylprotein + NADH + H+ (R03815, EC 1.8.1.4). Catalysed by dihydrolipoyl dehydrogenase: DLD (107119908).
Step 4: From the substrate of step 2: Glycine + Tetrahydrofolate => Ammonia + 5,10-Methylenetetrahydrofolate. Glycine + Tetrahydrofolate + NAD+ <=> 5,10-Methylenetetrahydrofolate + Ammonia + CO2 + NADH + H+ (R01221, EC 1.4.1.27). Catalysed by glycine cleavage system P protein (glycine dehydrogenase): GLDC; dihydrolipoyl dehydrogenase: DLD; glycine cleavage system T protein (aminomethyltransferase): AMT; glycine cleavage system H protein: GCSH (107105780).

## Reaction sequence 4
Step 1: Betaine => N,N-Dimethylglycine. Betaine + L-Homocysteine <=> N,N-Dimethylglycine + L-Methionine (R02821, EC 2.1.1.5). Catalysed by betaine-homocysteine S-methyltransferase: 107117367.
Step 2: N,N-Dimethylglycine => Sarcosine. N,N-Dimethylglycine + Tetrahydrofolate + Electron-transferring flavoprotein <=> Sarcosine + 5,10-Methylenetetrahydrofolate + Reduced electron-transferring flavoprotein (R01565, EC 1.5.8.4). Catalysed by dimethylglycine dehydrogenase: DMGDH (107117472).
Step 3: Sarcosine => Glycine. Sarcosine + Tetrahydrofolate + Electron-transferring flavoprotein <=> Glycine + 5,10-Methylenetetrahydrofolate + Reduced electron-transferring flavoprotein (R00611, EC 1.5.8.3). Catalysed by sarcosine dehydrogenase: SARDH (107106570).

## Reaction sequence 5
Step 1: L-Serine + L-Homocysteine => L-Cystathionine. L-Serine + L-Homocysteine <=> L-Cystathionine + H2O (R01290, EC 4.2.1.22). Catalysed by cystathionine beta-synthase: 107109202, 107109238.
Step 2: L-Cystathionine <=> L-Cysteine. L-Cystathionine + H2O <=> L-Cysteine + Ammonia + 2-Oxobutanoate (R01001, EC 4.4.1.1). Catalysed by cystathionine gamma-lyase: CTH (107114344).

## Reaction sequence 6
Step 1: L-Arginine => Guanidinoacetate. L-Arginine + Glycine <=> L-Ornithine + Guanidinoacetate (R00565, EC 2.1.4.1). Catalysed by glycine amidinotransferase: GATM (107123452).
Step 2: Guanidinoacetate => Creatine. S-Adenosyl-L-methionine + Guanidinoacetate <=> S-Adenosyl-L-homocysteine + Creatine (R01883, EC 2.1.1.2). Catalysed by guanidinoacetate N-methyltransferase: GAMT (107115757).
Step 3: Creatine => Phosphocreatine. ATP + Creatine <=> ADP + Phosphocreatine (R01881, EC 2.7.3.2). Catalysed by creatine kinase: CKB (107115981), CKMT2 (107124622); creatine kinase M-type: CKM (107114937).
Step 4: Phosphocreatine => Creatinine. Phosphocreatine <=> Creatinine + Orthophosphate (R07420). Non-enzymatic.

## Reaction sequence 7 (genes listed for only part of it)
Step 1: Betaine => N,N-Dimethylglycine. Reaction R13016. No gene is listed for this step.
Step 2: N,N-Dimethylglycine => Sarcosine. Reaction R01565 (DMGDH), as in step 2 of reaction sequence 4.
Step 3: Sarcosine => Glycine. Sarcosine + H2O + Oxygen <=> Glycine + Formaldehyde + Hydrogen peroxide (R00610, EC 1.5.3.1). Catalysed by sarcosine oxidase / L-pipecolate oxidase: PIPOX (107119422).
Step 4: Glycine <=> L-Serine. 5,10-Methylenetetrahydrofolate + Glycine + H2O <=> Tetrahydrofolate + L-Serine (R00945, EC 2.1.2.1). Catalysed by glycine hydroxymethyltransferase: SHMT1 (107108820), SHMT2 (107109772).
Step 5: L-Serine => Pyruvate. L-Serine <=> Pyruvate + Ammonia (R00220, EC 4.3.1.17, 4.3.1.19). Catalysed by threonine dehydratase: 107116397; L-serine/L-threonine ammonia-lyase: SDS (107109939).

## Further reactions
* L-Threonine <=> Glycine. L-Threonine <=> Glycine + Acetaldehyde (R00751, EC 4.1.2.48). Catalysed by threonine aldolase: 107115318.
* Glycine => Glyoxylate. Glycine + H2O + Oxygen <=> Glyoxylate + Ammonia + Hydrogen peroxide (R00366, EC 1.4.3.3). Catalysed by D-amino-acid oxidase: DAO (107112177).
* Glycine <=> Sarcosine. S-Adenosyl-L-methionine + Glycine <=> S-Adenosyl-L-homocysteine + Sarcosine (R00367, EC 2.1.1.20). Catalysed by glycine N-methyltransferase: GNMT (107123075).
* Glycine <=> L-2-Amino-3-oxobutanoic acid. Acetyl-CoA + Glycine <=> CoA + L-2-Amino-3-oxobutanoic acid (R00371, EC 2.3.1.29). Catalysed by glycine C-acetyltransferase: GCAT (107105941).
* Aminoacetone => Methylglyoxal. Aminoacetone + H2O + Oxygen <=> Methylglyoxal + Ammonia + Hydrogen peroxide (R02529, EC 1.4.3.21, 1.4.3.4). Catalysed by monoamine oxidase: 107109214, 107109217; primary-amine oxidase: 107118705, 107124965, 107125068.
* Glycine <=> Glyoxylate. Glycine + 2-Oxoglutarate <=> Glyoxylate + L-Glutamate (R00372, EC 2.6.1.44). Catalysed by alanine-glyoxylate transaminase / (R)-3-amino-2-methylpropionate-pyruvate transaminase: AGXT2 (107107502); alanine-glyoxylate transaminase / serine-glyoxylate transaminase / serine-pyruvate transaminase: AGXT (107123591).
* Glycine => 5-Aminolevulinate. Succinyl-CoA + Glycine <=> 5-Aminolevulinate + CoA + CO2 (R00830, EC 2.3.1.37). Catalysed by 5-aminolevulinate synthase: ALAS1 (107118547), ALAS2 (107121338).
* Glycine <=> L-Allothreonine. L-Allothreonine <=> Glycine + Acetaldehyde (R06171, EC 4.1.2.48). Catalysed by threonine aldolase: 107115318.
* L-Threonine => 2-Oxobutanoate. L-Threonine <=> 2-Oxobutanoate + Ammonia (R00996, EC 4.3.1.19). Catalysed by threonine dehydratase: 107116397; L-serine/L-threonine ammonia-lyase: SDS.
* L-Threonine => L-2-Amino-3-oxobutanoic acid. L-Threonine + NAD+ <=> L-2-Amino-3-oxobutanoic acid + NADH + H+ (R01465, EC 1.1.1.103). Catalysed by threonine 3-dehydrogenase: 107113798.
* L-Serine <=> Hydroxypyruvate. L-Serine + Pyruvate <=> Hydroxypyruvate + L-Alanine (R00585, EC 2.6.1.51). Catalysed by alanine-glyoxylate transaminase / serine-glyoxylate transaminase / serine-pyruvate transaminase: AGXT.
* L-Serine <=> Glycine. L-Serine + Glyoxylate <=> Hydroxypyruvate + Glycine (R00588, EC 2.6.1.45). Catalysed by alanine-glyoxylate transaminase / serine-glyoxylate transaminase / serine-pyruvate transaminase: AGXT.
* D-Serine <=> Pyruvate. D-Serine <=> Pyruvate + Ammonia (R00221, EC 4.3.1.18). Catalysed by D-serine ammonia-lyase: 107107103.
* L-Serine => L-Cysteine. L-Serine + Hydrogen sulfide <=> L-Cysteine + H2O (R00891, EC 4.2.1.22). Catalysed by cystathionine beta-synthase: 107109202, 107109238.
* D-Glycerate <=> Hydroxypyruvate. D-Glycerate + NAD+ <=> Hydroxypyruvate + NADH + H+ (R01388, EC 1.1.1.81). Catalysed by glyoxylate/hydroxypyruvate reductase: GRHPR (107107231).
* D-Glycerate <=> Hydroxypyruvate. D-Glycerate + NADP+ <=> Hydroxypyruvate + NADPH + H+ (R01392, EC 1.1.1.79, 1.1.1.81). Catalysed by glyoxylate/hydroxypyruvate reductase: GRHPR.
* D-Glycerate => 2-Phospho-D-glycerate. D-Glycerate + ATP <=> 2-Phospho-D-glycerate + ADP (R08572, EC 2.7.1.165). Catalysed by glycerate 2-kinase: GLYCTK (107110847).
* 2-Phospho-D-glycerate <=> 3-Phospho-D-glycerate (R01518, EC 5.4.2.11). Catalysed by 2,3-bisphosphoglycerate-dependent phosphoglycerate mutase: PGAM1 (107114428), PGAM2 (107115367); bisphosphoglycerate/phosphoglycerate mutase: BPGM (107125358).

The pathway described above: Glycine, serine and threonine metabolism - Gekko japonicus (Schlegel's Japanese gecko)
KEGG pathway gja00260
Class: Metabolism > Amino acid metabolism

## Modules complete in this genome
* Serine biosynthesis, glycerate-3P => serine (M00020)
* Cysteine biosynthesis, homocysteine + serine => cysteine (M00338)
* Creatine pathway (M00047)
* Betaine biosynthesis, choline => betaine (M00555)
* Glycine cleavage system (M00621)
* Betaine metabolism, animals, betaine => glycine (M00974)
